Organism: Flavobacterium franklandianum. Proteins placed by automatic annotation (unreviewed entries).

Member: enoyl-[acyl-carrier-protein] reductase (NADH) (EC 1.3.1.9); trans-2-enoyl-CoA reductase (NAD(+)) (EC 1.3.1.44). Genes: fabV (FNW17_11700, A0A553CJ36)
  a 2,3-saturated acyl-[ACP] + NAD(+) = a (2E)-enoyl-[ACP] + NADH + H(+) [RHEA:10240]
  a 2,3-saturated acyl-CoA + NAD(+) = a (2E)-enoyl-CoA + NADH + H(+) [RHEA:18177]
Member: beta-ketoacyl-[acyl-carrier-protein] synthase III (EC 2.3.1.180). Genes: fabH (FNW17_15395, A0A553C6C7), fabH (FNW17_01725, A0A553CU22)
  malonyl-[ACP] + acetyl-CoA + H(+) = 3-oxobutanoyl-[ACP] + CO2 + CoA [RHEA:12080]
Member: 3-oxoacyl-[acyl-carrier-protein] reductase (EC 1.1.1.100). Genes: fabG (FNW17_12975, A0A553C7I5)
  a (3R)-hydroxyacyl-[ACP] + NADP(+) = a 3-oxoacyl-[ACP] + NADPH + H(+) [RHEA:17397]
Member: beta-ketoacyl-[acyl-carrier-protein] synthase I (EC 2.3.1.41); beta-ketoacyl-[acyl-carrier-protein] synthase II (EC 2.3.1.179). Genes: fabF (FNW17_01470, A0A553CTM8)
  a fatty acyl-[ACP] + malonyl-[ACP] + H(+) = a 3-oxoacyl-[ACP] + holo-[ACP] + CO2 [RHEA:22836]
  (9Z)-hexadecenoyl-[ACP] + malonyl-[ACP] + H(+) = 3-oxo-(11Z)-octadecenoyl-[ACP] + holo-[ACP] + CO2 [RHEA:55040]
Other members. Genes: accB (FNW17_01720, A0A553CTS8), acpP (FNW17_01475, A0A553CTX4)

Pathway: fatty acid biosynthesis (lipid metabolism) in Flavobacterium franklandianum.
